MapMan bin: RNA processing > messenger ribonucleoparticle (mRNP) export > TREX/THO mRNP trafficking complex > THO subcomplex > component THOC5
Species: Avicennia marina
Database: MapMan bin assignment (PLAZA 5.0)
Identifier: 16.10.1.1.4
Parent bin: RNA processing > messenger ribonucleoparticle (mRNP) export > TREX/THO mRNP trafficking complex > THO subcomplex

Genes assigned to this bin (2):
- MSTRG.24335
- MSTRG.25087
